Disease: Papillon-Lefevre disease
Species: Mus musculus
Database: Rat Genome Database disease ontology annotations
Description: An ectodermal dysplasia that is characterized by palmoplantar keratoderma associated with early-onset periodontitis and has material basis in homozygous or compound heterozygous mutation in the cathepsin C gene on chromosome 11q14.
Identifier: DOID:3389
Synonyms: Haim Monk Syndrome; keratosis palmoplantaris with periodontopathia; keratosis palmoplantar periodontopathies; keratosis palmoplantar periodontopathy; palmoplantar keratoderma with periodontitis; PALS
Parent terms: is a autosomal recessive disease; is a tooth disease; is a ectodermal dysplasia; is a periodontal disease; is a palmoplantar keratosis
Child terms with annotated genes: Keratosis Palmoplantaris with Periodontopathia and Onychogryposis (1)
Evidence codes: ISO sequence orthology

Genes annotated directly (1):
- Ctsc (cathepsin C): ISO from OMIM; ISO from ClinVar PMID:10581027; ISO PMID:10593994; 1 more
